Organism: Utricularia gibba
Source: MapMan bin assignment (PLAZA 5.0)

Genes assigned to this bin (1):
- unitig_85.g27181

MapMan bin: DNA damage response > mismatch repair (MMR) > MSH2-x mismatch repair heterodimer components > component MSH6
Identifier: 14.7.1.3
Parent bin: DNA damage response > mismatch repair (MMR) > MSH2-x mismatch repair heterodimer components
